Organism: Mucilaginibacter frigoritolerans. Proteins placed by automatic annotation (unreviewed entries).

Sub-pathway: CMP-3-deoxy-D-manno-octulosonate from 3-deoxy-D-manno-octulosonate and CTP
Step 1 of 1: 3-deoxy-manno-octulosonate cytidylyltransferase (EC 2.7.7.38). Genes: kdsB (JN11_00478, A0A562UH94)
  3-deoxy-alpha-D-manno-oct-2-ulosonate + CTP = CMP-3-deoxy-beta-D-manno-octulosonate + diphosphate [RHEA:23448]

Pathway: CMP-3-deoxy-D-manno-octulosonate biosynthesis (nucleotide-sugar biosynthesis) in Mucilaginibacter frigoritolerans.
